A KEGG organism pathway
Organism: Allostella vacuolata (Prokaryotes > Bacteria > Alphaproteobacteria > Allostella)
Genes are placed on KEGG's reference pathway by orthology. The organism may not use every step.

[Reaction sequence 1]
1. D-Fructose 6-phosphate => D-Glucosamine 6-phosphate. L-Glutamine + D-Fructose 6-phosphate <=> L-Glutamate + D-Glucosamine 6-phosphate (R00768, EC 2.6.1.16). Catalysed by glutamine---fructose-6-phosphate transaminase (isomerizing): glmS (STVA_12840).
2. D-Glucosamine 6-phosphate <=> alpha-D-Glucosamine 1-phosphate. alpha-D-Glucosamine 1-phosphate <=> D-Glucosamine 6-phosphate (R02060, EC 5.4.2.10). Catalysed by phosphoglucosamine mutase: glmM (STVA_01650).
3. alpha-D-Glucosamine 1-phosphate => N-Acetyl-alpha-D-glucosamine 1-phosphate. Acetyl-CoA + alpha-D-Glucosamine 1-phosphate <=> CoA + N-Acetyl-alpha-D-glucosamine 1-phosphate (R05332, EC 2.3.1.157). Catalysed by bifunctional UDP-N-acetylglucosamine pyrophosphorylase / glucosamine-1-phosphate N-acetyltransferase: glmU (STVA_12830), STVA_35740.
4. N-Acetyl-alpha-D-glucosamine 1-phosphate => UDP-N-acetyl-alpha-D-glucosamine. UTP + N-Acetyl-alpha-D-glucosamine 1-phosphate <=> Diphosphate + UDP-N-acetyl-alpha-D-glucosamine (R00416, EC 2.7.7.23). Catalysed by bifunctional UDP-N-acetylglucosamine pyrophosphorylase / glucosamine-1-phosphate N-acetyltransferase: glmU, STVA_35740.
5. UDP-N-acetyl-alpha-D-glucosamine => UDP-N-acetyl-3-(1-carboxyvinyl)-D-glucosamine. Phosphoenolpyruvate + UDP-N-acetyl-alpha-D-glucosamine <=> UDP-N-acetyl-3-(1-carboxyvinyl)-D-glucosamine + Orthophosphate (R00660, EC 2.5.1.7). Catalysed by UDP-N-acetylglucosamine 1-carboxyvinyltransferase: murA_1 (STVA_21730), murA_2 (STVA_24280).
6. UDP-N-acetyl-3-(1-carboxyvinyl)-D-glucosamine => UDP-N-acetylmuramate. UDP-N-acetylmuramate + NAD+ <=> UDP-N-acetyl-3-(1-carboxyvinyl)-D-glucosamine + NADH + H+ (R03191, EC 1.3.1.98). Catalysed by UDP-N-acetylmuramate dehydrogenase: murB (STVA_42510). Alternatively: UDP-N-acetylmuramate + NADP+ <=> UDP-N-acetyl-3-(1-carboxyvinyl)-D-glucosamine + NADPH + H+ (R03192, EC 1.3.1.98). Catalysed by UDP-N-acetylmuramate dehydrogenase: murB.

[Reaction sequence 2]
1. UDP-glucose => UDP-glucuronate. UDP-glucose + H2O + 2 NAD+ <=> UDP-glucuronate + 2 NADH + 2 H+ (R00286, EC 1.1.1.22). Catalysed by UDPglucose 6-dehydrogenase: STVA_16410.
2. UDP-glucuronate => UDP-D-xylose. UDP-glucuronate <=> UDP-D-xylose + CO2 (R01384, EC 4.1.1.35). Catalysed by UDP-glucuronate decarboxylase: STVA_52140.
3. UDP-D-xylose <=> UDP-L-arabinose. UDP-L-arabinose <=> UDP-D-xylose (R01473, EC 5.1.3.5). Catalysed by UDP-arabinose 4-epimerase: STVA_11210.

[Reaction sequence 3]
1. D-Fructose 6-phosphate <=> D-Mannose 6-phosphate. D-Mannose 6-phosphate <=> D-Fructose 6-phosphate (R00772, EC 5.3.1.8). Catalysed by mannose-6-phosphate isomerase: STVA_33430; mannose-1-phosphate guanylyltransferase / mannose-6-phosphate isomerase: xanB (STVA_44880).
2. D-Mannose 6-phosphate <=> D-Mannose 1-phosphate (R01818, EC 5.4.2.8). Catalysed by phosphomannomutase: STVA_16420.
3. D-Mannose 1-phosphate <=> GDP-mannose. GTP + D-Mannose 1-phosphate <=> Diphosphate + GDP-mannose (R00885, EC 2.7.7.13). Catalysed by mannose-1-phosphate guanylyltransferase / mannose-6-phosphate isomerase: xanB.

[Reaction sequence 4]
1. UDP-glucose <=> UDP-alpha-D-galactose (R00291, EC 5.1.3.2). Catalysed by UDP-glucose 4-epimerase: STVA_53980, STVA_20320, STVA_34500, STVA_41860.
2. UDP-alpha-D-galactose <=> UDP-alpha-D-galactofuranose (R00505, EC 5.4.99.9). Catalysed by UDP-galactopyranose mutase: STVA_15900.

[Reaction sequence 5 (genes listed for only part of it)]
1. 1,6-Anhydro-N-acetyl-beta-muramate => N-Acetylmuramic acid 6-phosphate. ATP + 1,6-Anhydro-N-acetyl-beta-muramate + H2O <=> ADP + N-Acetylmuramic acid 6-phosphate (R12755, EC 2.7.1.170). Catalysed by anhydro-N-acetylmuramic acid kinase: anmK (STVA_24550).
2. N-Acetylmuramic acid 6-phosphate => N-Acetylmuramate. Reaction R11785. No gene is listed for this step.
3. N-Acetylmuramate => N-Acetylmuramic acid alpha-1-phosphate. N-Acetylmuramate + ATP <=> N-Acetylmuramic acid alpha-1-phosphate + ADP (R11024, EC 2.7.1.221). Catalysed by N-acetylmuramate 1-kinase: STVA_50510.
4. N-Acetylmuramic acid alpha-1-phosphate => UDP-N-acetylmuramate. N-Acetylmuramic acid alpha-1-phosphate + UTP <=> UDP-N-acetylmuramate + Diphosphate (R11025, EC 2.7.7.99). Catalysed by N-acetyl-alpha-D-muramate 1-phosphate uridylyltransferase: STVA_50520.

[Reaction sequence 6 (genes listed for only part of it)]
1. alpha-D-Glucose => alpha-D-Glucose 6-phosphate. ATP + alpha-D-Glucose <=> ADP + alpha-D-Glucose 6-phosphate (R01786, EC 2.7.1.2). Catalysed by glucokinase: glk (STVA_27750); glucokinase: STVA_19180.
2. alpha-D-Glucose 6-phosphate <=> D-Glucose 1-phosphate. Reaction R00959. No gene is listed for this step.
3. D-Glucose 1-phosphate <=> UDP-glucose. UTP + D-Glucose 1-phosphate <=> Diphosphate + UDP-glucose (R00289, EC 2.7.7.9). Catalysed by UTP--glucose-1-phosphate uridylyltransferase: STVA_16400.

[Further reactions]
  UDP-glucuronate <=> UDP-D-galacturonate (R01385, EC 5.1.3.6). Catalysed by UDP-glucuronate 4-epimerase: STVA_12520, galE (STVA_15230).
  N-Acetyl-D-glucosamine => N-Acetyl-alpha-D-glucosamine 1-phosphate. N-Acetyl-D-glucosamine + ATP <=> N-Acetyl-alpha-D-glucosamine 1-phosphate + ADP (R08968, EC 2.7.1.162, 2.7.1.-). Catalysed by N-acetylmuramate 1-kinase: STVA_50510.
  Chitobiose => N-Acetyl-D-glucosamine. Chitobiose + H2O <=> 2 N-Acetyl-D-glucosamine (R00022, EC 3.2.1.52). Catalysed by beta-N-acetylhexosaminidase: STVA_37910.
  alpha-D-Glucose 6-phosphate <=> beta-D-Fructose 6-phosphate (R02740, EC 5.3.1.9). Catalysed by glucose-6-phosphate isomerase: STVA_52610.
  alpha-D-Glucose 6-phosphate <=> D-Fructose 6-phosphate (R13199, EC 5.3.1.9). Catalysed by glucose-6-phosphate isomerase: STVA_52610.
  UDP-L-arabinose <=> UDP-L-arabinofuranose (R09009, EC 5.4.99.9). Catalysed by UDP-galactopyranose mutase: STVA_15900.
  D-Mannose => D-Mannose 6-phosphate. Protein N(pi)-phospho-L-histidine + D-Mannose <=> Protein histidine + D-Mannose 6-phosphate (R02630, EC 2.7.1.191). Catalysed by mannose PTS system EIIA component: STVA_42850.
  GDP-L-fucose <=> GDP-4-dehydro-6-deoxy-D-mannose. GDP-L-fucose + NADP+ <=> GDP-4-dehydro-6-deoxy-D-mannose + NADPH + H+ (R05692, EC 1.1.1.271). Catalysed by GDP-L-fucose synthase: fcl (STVA_48640).
  D-Fructose => D-Fructose 6-phosphate. ATP + D-Fructose <=> ADP + D-Fructose 6-phosphate (R00760, EC 2.7.1.4). Catalysed by fructokinase: STVA_19770.

[Other genes on the map]
  STVA_28960: aminotransferase DegT [K13017; EC 2.6.1.98]
  gmd_1 (STVA_36190): GDP-mannose 4,6-dehydratase [K01711; EC 4.2.1.47]
  gmd_2 (STVA_48630): GDP-mannose 4,6-dehydratase [K01711; EC 4.2.1.47]
  STVA_38620: 3-beta hydroxysteroid dehydrogenase [K12454; EC 5.1.3.10]
  STVA_38630: NAD-dependent epimerase [K12454; EC 5.1.3.10]

This pathway is Amino sugar and nucleotide sugar metabolism - Allostella vacuolata.
KEGG pathway svc00520
Class: Metabolism > Glycan biosynthesis and metabolism

[Modules complete in this genome]
  UDP-GlcNAc biosynthesis, prokaryotes, Fru-6P => UDP-GlcNAc (M00909)
  UDP-MurNAc biosynthesis, Fru-6P => UDP-MurNAc (M00995)
  UDP-Xyl/L-Ara biosynthesis, UDP-Glc => UDP-Xyl => UDP-L-Ala (M00997)
  UDP-GlcA/GalA biosynthesis, UDP-Glc => UDP-GlcA => UDP-GalA (M00999)
  UDP-Galf biosynthesis, UDP-Glc => UDP-Galf (M01004)
  GDP-Man biosynthesis, Fru-6P => GDP-Man (M01000)
